Sulfur metabolism in Andreprevotia lacus DSM 23236
Subsystem of EMBL GEMs Andreprevotia lacus DSM 23236, a genome-scale metabolic model of Andreprevotia lacus DSM 23236. It holds 4 reactions and 4 genes.
The model file names no subsystems; reactions are grouped by the subsystem or pathway that their identifiers have in BiGG, VMH, KEGG or MetaCyc, so a group may be only a fragment of its pathway.

1. Adenosine 5'-phosphosulfate reductase; (APSR), EC 1.8.4.10
   Adenosine 5'-phosphosulfate + Reduced thioredoxin → AMP + 2 H+ + Sulfite + Oxidized thioredoxin  (cytosol)
   Genes: WP_084089248.1

2. Sulfite reductase (NADPH2) (SULRi), EC 1.8.1.2
   5 H+ + 3 NADPH + Sulfite → 3 H2O + Hydrogen sulfide + 3 NADP+  (cytosol)
   Genes: WP_084089449.1 and WP_084089545.1

3. FMNH2 dependent monooxygenase (FDMOtau)
   Reduced FMN + O2 + Taurine → Aminoacetaldehyde + FMN + H+ + H2O + Sulfite  (cytosol)
   Genes: WP_084088858.1

4. Aminoacetaldehyde oxidation (ALDD31)
   Aminoacetaldehyde + H2O + NAD+ → Glycine + 2 H+ + NADH  (cytosol)

Genes: WP_084089248.1, WP_084088858.1, WP_084089449.1, WP_084089545.1